5-phospho-alpha-D-ribose 1-diphosphate biosynthesis in Bacterioplanes sanyensis

Class: Metabolic intermediate biosynthesis. Proteins placed by automatic annotation (unreviewed entries).

Sub-pathway: 5-phospho-alpha-D-ribose 1-diphosphate from D-ribose 5-phosphate (route I)
Step 1 of 1: ribose-phosphate diphosphokinase (EC 2.7.6.1). Genes: prs (CHH28_00185, A0A222FF46)
  D-ribose 5-phosphate + ATP = 5-phospho-alpha-D-ribose 1-diphosphate + AMP + H(+) [RHEA:15609]
